EMBL GEMs Sphingobacterium wenxiniae DSM 22789: Histidine metabolism
Organism: Sphingobacterium wenxiniae DSM 22789
14 reactions and 13 genes.
The model file names no subsystems; reactions are grouped by the subsystem or pathway that their identifiers have in BiGG, VMH, KEGG or MetaCyc, so a group may be only a fragment of its pathway.

reaction | equation | compartment | EC | gene rule | PMID
PRPPS: Phosphoribosylpyrophosphate synthetase | ATP + Alpha-D-Ribose 5-phosphate <=> AMP + H+ + 5-Phospho-alpha-D-ribose 1-diphosphate | cytosol | 2.7.6.1 | WP_093367043.1 | -
ATPPRT: ATP phosphoribosyltransferase | ATP + 5-Phospho-alpha-D-ribose 1-diphosphate => Diphosphate + 1-(5-Phosphoribosyl)-ATP | cytosol | 2.4.2.17 | WP_093363262.1 | -
PRATPP: Phosphoribosyl-ATP pyrophosphatase | H2O + 1-(5-Phosphoribosyl)-ATP => H+ + Diphosphate + 1-(5-Phosphoribosyl)-AMP | cytosol | 3.6.1.31 | WP_093363263.1 or WP_093367737.1 | -
PRAMPC: Phosphoribosyl-AMP cyclohydrolase | H2O + 1-(5-Phosphoribosyl)-AMP => 1-(5-Phosphoribosyl)-5-[(5-phosphoribosylamino)methylideneamino]imidazole-4-carboxamide | cytosol | 3.5.4.19 | WP_093363263.1 or WP_093367737.1 | -
PRMICI: 1-(5-phosphoribosyl)-5-[(5-phosphoribosylamino)methylideneamino)imidazole-4-carboxamide isomerase | 1-(5-Phosphoribosyl)-5-[(5-phosphoribosylamino)methylideneamino]imidazole-4-carboxamide <=> 5-[(5-phospho-1-deoxyribulos-1-ylamino)methylideneamino]-1-(5-phosphoribosyl)imidazole-4-carboxamide | cytosol | 5.3.1.16 | WP_093367733.1 | -
IG3PS: Imidazole-glycerol-3-phosphate synthase | L-Glutamine + 5-[(5-phospho-1-deoxyribulos-1-ylamino)methylideneamino]-1-(5-phosphoribosyl)imidazole-4-carboxamide => 5-Amino-1-(5-Phospho-D-ribosyl)imidazole-4-carboxamide + D-erythro-1-(Imidazol-4-yl)glycerol 3-phosphate + L-Glutamate + H+ | cytosol | 4.1.3.- | WP_093367735.1 | -
IGPDH: Imidazoleglycerol-phosphate dehydratase | D-erythro-1-(Imidazol-4-yl)glycerol 3-phosphate => H2O + 3-(Imidazol-4-yl)-2-oxopropyl phosphate | cytosol | 4.2.1.19 | WP_093367731.1 | -
HSTPT: Histidinol-phosphate transaminase | L-Glutamate + 3-(Imidazol-4-yl)-2-oxopropyl phosphate => 2-Oxoglutarate + L-Histidinol phosphate | cytosol | 2.6.1.9 | WP_093367729.1 | -
HISTP: Histidinol-phosphatase | H2O + L-Histidinol phosphate => L-Histidinol + Phosphate | cytosol | 3.1.3.15 | WP_093367731.1 | -
HISTD: Histidinol dehydrogenase | H2O + L-Histidinol + 2 NAD+ => 3 H+ + L-Histidine + 2 NADH | cytosol | 1.1.1.23 | WP_093363263.1 | -
HISDr: Histidase r | L-Histidine => Ammonium + Urocanate | cytosol | 4.3.1.3 | WP_093365782.1 | -
URCN: Urocanase | H2O + Urocanate => 4-Imidazolone-5-propanoate | cytosol | 4.2.1.49 | WP_093365778.1 | -
IZPN: Imidazolonepropionase | H2O + 4-Imidazolone-5-propanoate => H+ + N-Formimidoyl-L-glutamate | cytosol | 3.5.2.7 | WP_093365781.1 | -
FGLU: Formimidoylglutamase | H+ + H2O + N-Formimidoyl-L-glutamate => L-Glutamate + Formamide | cytosol | 3.5.3.8 | WP_093364292.1 or WP_093365776.1 | -

Genes: WP_093363262.1, WP_093364292.1, WP_093365776.1, WP_093365782.1, WP_093363263.1, WP_093367731.1, WP_093367729.1, WP_093367735.1, WP_093365781.1, WP_093367737.1, WP_093367733.1, WP_093367043.1, WP_093365778.1